Virion - Bacteriophage lambda - Atlantibacter hermannii
KEGG pathway ahn03258
Organism: Atlantibacter hermannii (Prokaryotes > Bacteria > Enterobacteria > Atlantibacter)
Projected from a reference pathway through KEGG orthologs, so not all of it need apply to this organism.
Class: Genetic Information Processing > Information processing in viruses

Genes
NCTC12129_02230: minor tail protein [K26967]
NCTC12129_02232: Major tail protein V [K26969]
